A KEGG organism pathway
Organism: Cnuibacter physcomitrellae (Prokaryotes > Bacteria > Actinomycetota > Cnuibacter)
Genes are placed on KEGG's reference pathway by orthology. The organism may not use every step.

Reaction sequence 1 (genes listed for only part of it)
1) L-Aspartate => 4-Phospho-L-aspartate. ATP + L-Aspartate <=> ADP + 4-Phospho-L-aspartate (R00480, EC 2.7.2.4). Catalysed by aspartate kinase: B5808_13680.
2) 4-Phospho-L-aspartate => L-Aspartate 4-semialdehyde. L-Aspartate 4-semialdehyde + Orthophosphate + NADP+ <=> 4-Phospho-L-aspartate + NADPH + H+ (R02291, EC 1.2.1.11). Catalysed by aspartate-semialdehyde dehydrogenase: B5808_13675.
3) L-Aspartate 4-semialdehyde <=> L-Homoserine. L-Homoserine + NAD+ <=> L-Aspartate 4-semialdehyde + NADH + H+ (R01773, EC 1.1.1.3). Catalysed by homoserine dehydrogenase: B5808_10425. Alternatively: L-Homoserine + NADP+ <=> L-Aspartate 4-semialdehyde + NADPH + H+ (R01775, EC 1.1.1.3). Catalysed by homoserine dehydrogenase: B5808_10425.
4) L-Homoserine <=> O-Succinyl-L-homoserine. Succinyl-CoA + L-Homoserine <=> CoA + O-Succinyl-L-homoserine (R01777, EC 2.3.1.46). Catalysed by homoserine O-acetyltransferase/O-succinyltransferase: B5808_10545.
5) O-Succinyl-L-homoserine => L-Cystathionine. O-Succinyl-L-homoserine + L-Cysteine <=> L-Cystathionine + Succinate (R03260, EC 2.5.1.48). Catalysed by cystathionine gamma-synthase: B5808_13960.
6) From the product of step 3: L-Homoserine => O-Phospho-L-homoserine. ATP + L-Homoserine <=> ADP + O-Phospho-L-homoserine (R01771, EC 2.7.1.39). Catalysed by homoserine kinase: B5808_10415.
7) O-Phospho-L-homoserine => L-Cystathionine. Reaction R13363. No gene is listed for this step.
8) L-Cystathionine => L-Homocysteine. L-Cystathionine + H2O <=> L-Homocysteine + Ammonia + Pyruvate (R01286, EC 4.4.1.13). Catalysed by cysteine-S-conjugate beta-lyase: B5808_16745.
9) L-Homocysteine => L-Methionine. 5-Methyltetrahydropteroyltri-L-glutamate + L-Homocysteine <=> Tetrahydropteroyltri-L-glutamate + L-Methionine (R04405, EC 2.1.1.14). Catalysed by 5-methyltetrahydropteroyltriglutamate--homocysteine methyltransferase: B5808_01310.

Reaction sequence 2 (genes listed for only part of it)
1) L-Methionine => S-Adenosyl-L-methionine. Orthophosphate + Diphosphate + S-Adenosyl-L-methionine <=> ATP + L-Methionine + H2O (R00177, EC 2.5.1.6). Catalysed by S-adenosylmethionine synthetase: B5808_09325.
2) S-Adenosyl-L-methionine => S-Adenosyl-L-homocysteine. Reaction R04858. No gene is listed for this step.
3) S-Adenosyl-L-homocysteine => L-Homocysteine. S-Adenosyl-L-homocysteine + H2O <=> Adenosine + L-Homocysteine (R00192, EC 3.13.2.1). Catalysed by adenosylhomocysteinase: B5808_12630, B5808_12985.
4) L-Serine + L-Homocysteine => L-Cystathionine. L-Serine + L-Homocysteine <=> L-Cystathionine + H2O (R01290, EC 4.2.1.22). Catalysed by cystathionine beta-synthase: B5808_13965.

Further reactions
* S-Methyl-5-thio-D-ribose 1-phosphate <=> S-Methyl-5-thio-D-ribulose 1-phosphate (R04420, EC 5.3.1.23). Catalysed by methylthioribose-1-phosphate isomerase: B5808_03795.
* S-Methyl-5-thio-D-ribulose 1-phosphate => 2,3-Diketo-5-methylthiopentyl-1-phosphate. S-Methyl-5-thio-D-ribulose 1-phosphate <=> 2,3-Diketo-5-methylthiopentyl-1-phosphate + H2O (R07392, EC 4.2.1.109). Catalysed by methylthioribulose-1-phosphate dehydratase: B5808_03805.
* 2,3-Diketo-5-methylthiopentyl-1-phosphate => 1,2-Dihydroxy-5-(methylthio)pent-1-en-3-one. 2,3-Diketo-5-methylthiopentyl-1-phosphate + H2O <=> 1,2-Dihydroxy-5-(methylthio)pent-1-en-3-one + Orthophosphate (R07395, EC 3.1.3.77). Catalysed by enolase-phosphatase E1: B5808_03800.
* 1,2-Dihydroxy-5-(methylthio)pent-1-en-3-one => 4-Methylthio-2-oxobutanoic acid. 1,2-Dihydroxy-5-(methylthio)pent-1-en-3-one + Oxygen <=> 4-Methylthio-2-oxobutanoic acid + Formate (R07364, EC 1.13.11.54). Catalysed by 1,2-dihydroxy-3-keto-5-methylthiopentene dioxygenase: B5808_03860.
* L-Serine <=> O-Acetyl-L-serine. L-Serine + Acetyl-CoA <=> O-Acetyl-L-serine + CoA (R00586, EC 2.3.1.30). Catalysed by serine O-acetyltransferase: B5808_15525.
* Methanethiol => L-Methionine. O-Acetyl-L-homoserine + Methanethiol <=> L-Methionine + Acetate (R00651, EC 2.5.1.49). Catalysed by O-acetylhomoserine (thiol)-lyase: B5808_07185, B5808_08145, B5808_10540.
* 5'-Methylthioadenosine => 5'-S-Methyl-5'-thioinosine. 5'-Methylthioadenosine + H2O <=> 5'-S-Methyl-5'-thioinosine + Ammonia (R09660, EC 3.5.4.31). Catalysed by 5-methylthioadenosine/S-adenosylhomocysteine deaminase: B5808_15750.
* 1,2-Dihydroxy-5-(methylthio)pent-1-en-3-one => 3-(Methylthio)propanoate. 1,2-Dihydroxy-5-(methylthio)pent-1-en-3-one + Oxygen <=> 3-(Methylthio)propanoate + Formate + CO (R07363, EC 1.13.11.53). Catalysed by 1,2-dihydroxy-3-keto-5-methylthiopentene dioxygenase: B5808_03860.
* S-Inosyl-L-homocysteine => S-Adenosyl-L-homocysteine. S-Adenosyl-L-homocysteine + H2O <=> S-Inosyl-L-homocysteine + Ammonia (R00193, EC 3.5.4.28). Catalysed by 5-methylthioadenosine/S-adenosylhomocysteine deaminase: B5808_15750.
* L-Homoserine => O-Acetyl-L-homoserine. Acetyl-CoA + L-Homoserine <=> CoA + O-Acetyl-L-homoserine (R01776, EC 2.3.1.31). Catalysed by homoserine O-acetyltransferase/O-succinyltransferase: B5808_10545.
* O-Acetyl-L-homoserine => L-Homocysteine. O-Acetyl-L-homoserine + Hydrogen sulfide <=> L-Homocysteine + Acetate (R01287, EC 2.5.1.49). Catalysed by O-acetylhomoserine (thiol)-lyase: B5808_07185, B5808_08145, B5808_10540.
* O-Acetyl-L-homoserine => L-Homocysteine. O-Acetyl-L-homoserine + Thiosulfate + Thioredoxin + H+ <=> L-Homocysteine + Sulfite + Thioredoxin disulfide + Acetate (R02026). Catalysed by cystathionine gamma-synthase: B5808_13960; O-acetylhomoserine (thiol)-lyase: B5808_07185, B5808_08145, B5808_10540.
* O-Acetyl-L-homoserine => L-Cystathionine. O-Acetyl-L-homoserine + L-Cysteine <=> L-Cystathionine + Acetate (R03217, EC 2.5.1.48). Catalysed by cystathionine gamma-synthase: B5808_13960.
* O-Succinyl-L-homoserine => 2-Oxobutanoate. O-Succinyl-L-homoserine + H2O <=> 2-Oxobutanoate + Succinate + Ammonia (R00999, EC 2.5.1.48). Catalysed by cystathionine gamma-synthase: B5808_13960.
* 2-Oxobutanoate <=> (S)-2-Aminobutanoate. (S)-2-Aminobutanoate + 2-Oxoglutarate <=> 2-Oxobutanoate + L-Glutamate (R10991, EC 2.6.1.42). Catalysed by branched-chain amino acid aminotransferase: B5808_12415.
* O-Succinyl-L-homoserine => L-Homocysteine. O-Succinyl-L-homoserine + Hydrogen sulfide <=> L-Homocysteine + Succinate (R01288, EC 2.5.1.48). Catalysed by cystathionine gamma-synthase: B5808_13960.
* L-Cysteine <=> Pyruvate. L-Cysteine + H2O <=> Hydrogen sulfide + Pyruvate + Ammonia (R00782, EC 4.4.1.13). Catalysed by cysteine-S-conjugate beta-lyase: B5808_16745.
* 3-Sulfino-L-alanine => 3-Sulfinylpyruvate. 3-Sulfino-L-alanine + 2-Oxoglutarate <=> 3-Sulfinylpyruvate + L-Glutamate (R02619, EC 2.6.1.1). Catalysed by aspartate aminotransferase: B5808_14085, B5808_18580.
* Mercaptopyruvate => Pyruvate. Mercaptopyruvate + Thioredoxin <=> Hydrogen sulfide + Pyruvate + Thioredoxin disulfide (R03105, EC 2.8.1.2). Catalysed by thiosulfate/3-mercaptopyruvate sulfurtransferase: B5808_09605.
* L-Cysteine <=> Mercaptopyruvate. L-Cysteine + 2-Oxoglutarate <=> Mercaptopyruvate + Glutamate (R00896, EC 2.6.1.1). Catalysed by aspartate aminotransferase: B5808_14085, B5808_18580.
* L-Cysteate <=> 3-Sulfopyruvate. L-Cysteate + 2-Oxoglutarate <=> 3-Sulfopyruvate + L-Glutamate (R02433, EC 2.6.1.1). Catalysed by aspartate aminotransferase: B5808_14085, B5808_18580.
* L-Cystine => Thiocysteine. L-Cystine + H2O <=> Pyruvate + Ammonia + Thiocysteine (R02408, EC 4.4.1.13). Catalysed by cysteine-S-conjugate beta-lyase: B5808_16745.
* L-Serine => Dehydroalanine. L-Serine <=> Dehydroalanine + H2O (R00590, EC 4.3.1.17). Catalysed by L-serine dehydratase: B5808_14040.
* O-Phospho-L-serine <=> 3-Phosphonooxypyruvate. O-Phospho-L-serine + 2-Oxoglutarate <=> 3-Phosphonooxypyruvate + L-Glutamate (R04173, EC 2.6.1.52). Catalysed by phosphoserine aminotransferase: B5808_05460.
* 3-Phosphonooxypyruvate <=> 3-Phospho-D-glycerate. 3-Phospho-D-glycerate + NAD+ <=> 3-Phosphonooxypyruvate + NADH + H+ (R01513, EC 1.1.1.95). Catalysed by D-3-phosphoglycerate dehydrogenase / 2-oxoglutarate reductase: B5808_00730, B5808_12425.
* (2R)-3-Sulfolactate <=> 3-Sulfopyruvate. (2R)-3-Sulfolactate + NAD+ <=> 3-Sulfopyruvate + NADH + H+ (R07136, EC 1.1.1.37). Catalysed by malate dehydrogenase: B5808_14610.

Other genes on the map
* B5808_15530: cysteine synthase

The pathway described above: Cysteine and methionine metabolism - Cnuibacter physcomitrellae
KEGG pathway cphy00270
Class: Metabolism > Amino acid metabolism

Modules complete in this genome
* Cysteine biosynthesis, serine => cysteine (M00021)
* Methionine biosynthesis, aspartate => homoserine => methionine (M00017)
